L-histidine degradation into L-glutamate in Acinetobacter celticus

Class: Amino-acid degradation. Proteins placed by automatic annotation (unreviewed entries).

Sub-pathway: N-formimidoyl-L-glutamate from L-histidine
Step 2 of 3: urocanate hydratase (EC 4.2.1.49). Genes: hutU (BBP83_14390, A0A1C3CZ49)
  4-imidazolone-5-propanoate = trans-urocanate + H2O [RHEA:13101]
Step 3 of 3: imidazolonepropionase (EC 3.5.2.7). Genes: hutI (BBP83_14385, A0A1C3CZ71)
  4-imidazolone-5-propanoate + H2O = N-formimidoyl-L-glutamate [RHEA:23660]

Sub-pathway: L-glutamate from N-formimidoyl-L-glutamate (hydrolase route)
Step 1 of 1: formimidoylglutamase (EC 3.5.3.8). Genes: hutG (BBP83_14380, A0A1C3CYZ0)
  N-formimidoyl-L-glutamate + H2O = formamide + L-glutamate [RHEA:22492]
